# ATP-dependent chromatin remodeling - Chenopodium quinoa (quinoa)
KEGG pathway cqi03082
Organism: Chenopodium quinoa (quinoa) (Eukaryotes > Plants > Eudicots > Goosefoot family)
Genes are placed on KEGG's reference pathway by orthology. The organism may not use every step.
Only part of this genome's gene assignments is listed here.
Class: Genetic Information Processing > Chromosome

Genes
  110684239: DNA polymerase epsilon subunit 3-like [K02326; EC 2.7.7.7]
  110684627: DNA polymerase epsilon subunit 3-like [K02326; EC 2.7.7.7]
  110730198: ruvB-like protein 1 [K04499; EC 5.6.2.4]
  110732524: ruvB-like protein 1 [K04499; EC 5.6.2.4]
  110719691: ubiquitin carboxyl-terminal hydrolase 2-like [K05610; EC 3.4.19.12]
  110722697: ubiquitin carboxyl-terminal hydrolase 2-like [K05610; EC 3.4.19.12]
  110700339: histone deacetylase 6-like [K06067; EC 3.5.1.98]
  110723021: histone deacetylase 9-like isoform X1 [K06067; EC 3.5.1.98]
  110724571: histone deacetylase 19-like [K06067; EC 3.5.1.98]
  110726888: histone deacetylase 9 isoform X1 [K06067; EC 3.5.1.98]
  110727588: histone deacetylase 6-like [K06067; EC 3.5.1.98]
  110737403: histone deacetylase 19-like isoform X1 [K06067; EC 3.5.1.98]
  110694693: transformation/transcription domain-associated protein-like isoform X1 [K08874]
  110724807: transformation/transcription domain-associated protein-like [K08874]
  110683085: WD-40 repeat-containing protein MSI4-like [K10752]
  110684309: WD-40 repeat-containing protein MSI4-like [K10752]
  110705343: WD-40 repeat-containing protein MSI1-like [K10752]
  110710155: WD-40 repeat-containing protein MSI1 [K10752]
  110712956: WD-40 repeat-containing protein MSI4-like [K10752]
  110718525: WD-40 repeat-containing protein MSI2-like [K10752]
  110719844: WD-40 repeat-containing protein MSI4-like [K10752]
  110739231: WD-40 repeat-containing protein MSI2-like [K10752]
  110684104: histone H2A-like [K11251]
  110687269: probable histone H2A.3 [K11251]
  110688470: histone H2A-like [K11251]
  110693145: probable histone H2A.3 [K11251]
  110693455: protein H2A.7-like [K11251]
  110697797: histone H2A, sperm-like [K11251]
  110698707: probable histone H2A variant 3 [K11251]
  110703295: probable histone H2A variant 3 [K11251]
  110708556: histone H2AX-like [K11251]
  110708665: probable histone H2A.2 [K11251]
  110709951: histone H2A-beta, sperm-like [K11251]
  110709992: histone H2A, sperm-like [K11251]
  110721032: histone H2A [K11251]
  110723722: probable histone H2A.3 [K11251]
  110723746: histone H2A [K11251]
  110728962: probable histone H2A variant 3 [K11251]
  110734432: probable histone H2A variant 3 [K11251]
  110736874: histone H2A.1-like [K11251]
  110736979: histone H2AX [K11251]
  110698613: enhancer of polycomb-like protein 1 [K11322]
  110704930: enhancer of polycomb-like protein 1 [K11322]
  110732992: SWR1-complex protein 4-like isoform X1 [K11324]
  110734241: SWR1-complex protein 4-like isoform X1 [K11324]
  110734039: ruvB-like 2 [K11338; EC 5.6.2.3]
  110737826: ruvB-like 2 [K11338; EC 5.6.2.3]
  110682360: protein MRG1-like isoform X1 [K11339]
  110701737: protein MRG1-like isoform X1 [K11339]
  110702872: actin-related protein 4-like [K11340]
  110724247: actin-related protein 4-like [K11340]
  110712867: transcription initiation factor TFIID subunit 14b-like isoform X1 [K11341]
  110732787: transcription initiation factor TFIID subunit 14b-like isoform X1 [K11341]
  110739583: transcription initiation factor TFIID subunit 14b-like isoform X1 [K11341]
  110689433: chromatin modification-related protein MEAF6-like isoform X1 [K11344]
  110717619: chromatin modification-related protein MEAF6-like isoform X1 [K11344]
  110733126: chromatin modification-related protein MEAF6-like [K11344]
  110734362: chromatin modification-related protein MEAF6-like [K11344]
  110699165: uncharacterized protein LOC110699165 isoform X1 [K11643; EC 5.6.2.-]
  110705847: CHD3-type chromatin-remodeling factor PICKLE-like [K11643; EC 5.6.2.-]
  110730938: uncharacterized protein LOC110730938 isoform X1 [K11643; EC 5.6.2.-]
  110733654: CHD3-type chromatin-remodeling factor PICKLE-like [K11643; EC 5.6.2.-]
  110714474: ATP-dependent helicase BRM-like [K11647; EC 5.6.2.-]
  110731554: ATP-dependent helicase BRM-like [K11647; EC 5.6.2.-]
  110717571: chromatin structure-remodeling complex protein BSH-like [K11648]
  110738619: chromatin structure-remodeling complex protein BSH-like isoform X1 [K11648]
  110685545: LOW QUALITY PROTEIN: SWI/SNF complex subunit SWI3B [K11649]
  110698482: SWI/SNF complex subunit SWI3D-like [K11649]
  110705067: SWI/SNF complex subunit SWI3D-like [K11649]
  110712401: SWI/SNF complex subunit SWI3B-like [K11649]
  110720806: SWI/SNF complex subunit SWI3C-like isoform X1 [K11649]
  110723445: SWI/SNF complex subunit SWI3A-like [K11649]
  110737988: SWI/SNF complex subunit SWI3C-like [K11649]
  110739688: SWI/SNF complex subunit SWI3A-like isoform X1 [K11649]
  110681902: SWI/SNF complex component SNF12 homolog [K11650]
  110695080: SWI/SNF complex component SNF12 homolog [K11650]
  110709727: SWI/SNF complex component SNF12 homolog [K11650]
  110724295: SWI/SNF complex component SNF12 homolog [K11650]
  110715254: ISWI chromatin-remodeling complex ATPase CHR17-like [K11654; EC 5.6.2.-]
  110728697: ISWI chromatin-remodeling complex ATPase CHR17 [K11654; EC 5.6.2.-]
  110711632: protein PHOTOPERIOD-INDEPENDENT EARLY FLOWERING 1-like isoform X1 [K11661; EC 5.6.2.-]
  110714772: protein PHOTOPERIOD-INDEPENDENT EARLY FLOWERING 1-like isoform X1 [K11661; EC 5.6.2.-]
  110707974: actin-related protein 6-like [K11662]
  110725607: actin-related protein 6-like [K11662]
  110684161: SWR1 complex subunit 6-like [K11663]
  110688514: SWR1 complex subunit 6-like [K11663]
  110698304: SWR1 complex subunit 2-like [K11664]
  110721913: SWR1 complex subunit 2-like [K11664]
  110691561: DNA helicase INO80-like [K11665; EC 5.6.2.-]
  110707341: DNA helicase INO80-like [K11665; EC 5.6.2.-]
  110690950: INO80 complex subunit C-like [K11667]
  110692072: chromatin-remodeling complex subunit ies6-like [K11667]
  110707700: INO80 complex subunit C-like [K11667]
  110718425: INO80 complex subunit C-like [K11667]
  110738972: INO80 complex subunit C-like [K11667]
  110684147: uncharacterized protein LOC110684147 [K11671]
  110688501: uncharacterized protein LOC110688501 [K11671]
  110715313: actin-related protein 5-like isoform X1 [K11672]
  110733303: actin-related protein 5-like isoform X1 [K11672]
  110689340: actin-related protein 9-like isoform X1 [K11673]
  110717412: actin-related protein 9-like isoform X1 [K11673]
  110681760: uncharacterized protein LOC110681760 [K22184]
  110685504: uncharacterized protein LOC110685504 isoform X1 [K22184]
  110690749: uncharacterized protein LOC110690749 [K22184]
  110718662: bromodomain-containing protein DDB_G0270170-like [K22184]
  110719805: bromodomain-containing protein DDB_G0270170-like isoform X1 [K22184]
  110720944: uncharacterized protein LOC110720944 [K22184]
  110731904: uncharacterized protein LOC110731904 isoform X1 [K22184]
